Ascorbate and aldarate metabolism - Mycolicibacterium duvalii
KEGG pathway mdu00053
Organism: Mycolicibacterium duvalii (Prokaryotes > Bacteria > Actinomycetota > Mycolicibacterium)
The steps and any description are KEGG's general ones. This genome's genes are matched to them by orthology.
Only part of this genome's gene assignments is listed here.
Class: Metabolism > Carbohydrate metabolism

Reactions:
- L-Gulonate <=> L-Gulono-1,4-lactone. L-Gulono-1,4-lactone + H2O <=> L-Gulonate (R02933, EC 3.1.1.17). Catalysed by gluconolactonase: MDUV_29160.
- UDP-glucuronate <=> UDP-D-galacturonate (R01385, EC 5.1.3.6). Catalysed by UDP-glucuronate 4-epimerase: MDUV_04730, MDUV_28520.
- D-Glucuronolactone <=> D-Glucarate. D-Glucuronolactone + NAD+ + 2 H2O <=> D-Glucarate + NADH + H+ (R02957, EC 1.2.1.3). Catalysed by aldehyde dehydrogenase (NAD+): MDUV_05240, MDUV_09510, aldA (MDUV_09910), MDUV_19190, MDUV_20320, MDUV_22830, MDUV_23180, MDUV_24960, MDUV_26770, MDUV_29440, MDUV_30430, MDUV_31420, MDUV_35040, MDUV_40760, MDUV_41750, MDUV_43460, MDUV_50440, MDUV_52250.
- 2,5-Dioxopentanoate <=> 2-Oxoglutarate. 2,5-Dioxopentanoate + NADP+ + H2O <=> 2-Oxoglutarate + NADPH + H+ (R00264, EC 1.2.1.3). Catalysed by aldehyde dehydrogenase (NAD+): MDUV_05240, MDUV_09510, aldA, MDUV_19190, MDUV_20320, MDUV_22830, MDUV_23180, MDUV_24960, MDUV_26770, MDUV_29440, MDUV_30430, MDUV_31420, MDUV_35040, MDUV_40760, MDUV_41750, MDUV_43460, MDUV_50440, MDUV_52250.

Modules complete in this genome:
- UDP-GlcA/GalA biosynthesis, UDP-Glc => UDP-GlcA => UDP-GalA (M00999)
